# Cell cycle organisation > DNA replication > elongation > DNA-tracking platform

Organism: Malus domestica
Source: MapMan bin assignment (PLAZA 5.0)

Cell cycle organisation > DNA replication > elongation > DNA-tracking platform > sliding clamp protein (PCNA) (3):
MD13G1227300, MD03G1078300, MD11G1083000

Cell cycle organisation > DNA replication > elongation > DNA-tracking platform > PCNA sliding clamp loader complex (10):
MD04G1065200, MD00G1028800, MD02G1244400, MD15G1345300, MD04G1041000, MD12G1011300, MD05G1047200, MD07G1072700, MD04G1041300, MD15G1344500

Identifier: 13.2.3.4
Parent bin: Cell cycle organisation > DNA replication > elongation
Child terms with annotated genes: Cell cycle organisation > DNA replication > elongation > DNA-tracking platform > sliding clamp protein (PCNA) (3); Cell cycle organisation > DNA replication > elongation > DNA-tracking platform > PCNA sliding clamp loader complex (10)
